Organism: Rhizobium vallis. Proteins placed by automatic annotation (unreviewed entries).

Member: phosphatidylglycerol--prolipoprotein diacylglyceryl transferase (EC 2.5.1.145). Genes: lgt (EFQ99_26610, A0A3S0QM43)
  L-cysteinyl-[prolipoprotein] + a 1,2-diacyl-sn-glycero-3-phospho-(1'-sn-glycerol) = an S-1,2-diacyl-sn-glyceryl-L-cysteinyl-[prolipoprotein] + sn-glycerol 1-phosphate + H(+) [RHEA:56712]

Pathway: lipoprotein biosynthesis (diacylglyceryl transfer) (protein modification) in Rhizobium vallis.
